KRI1
Organism: Homo sapiens
Evidence: text mining, prediction, high-throughput screens or automatic expansion of pathway diagrams; not curated as such by hand
Identifier: Q8N9T8
Protein name: Protein KRI1 homolog

Text-mined or predicted regulation:
- RUNX1 (Runt-related transcription factor 1) regulates transcription of KRI1 [PAZAR, DoRothEA confidence D; PMID 20019798]
- Transcription factors without a cited paper, each regulates transcription of KRI1: CTCF, E2F1, EGR1, ETS1, SPI1, TAL1 [PAZAR, DoRothEA confidence D]; MYC, NRF1 [ENCODE-proximal]